Protein translocation > nucleus > nucleocytoplasmic transport > cargo receptor activities > import karyopherin (IMB1)
Magnolia biondii, MapMan bin assignment (PLAZA 5.0)

Identifier: 23.5.1.2.2
Parent bin: Protein translocation > nucleus > nucleocytoplasmic transport > cargo receptor activities

Genes assigned to this bin (3):
- MBI03_g21446_MAGBIO
- MBI06_g06486_MAGBIO
- MBI07_g12795_MAGBIO
